# Valine, leucine and isoleucine degradation - Kineothrix sp. MB12-C1
KEGG pathway kib00280
Organism: Kineothrix sp. MB12-C1 (Prokaryotes > Bacteria > Clostridia > Kineothrix)
Derived from the reference map by orthology, which does not show that the pathway is active here.
Only part of this genome's gene assignments is listed here.
Class: Metabolism > Amino acid metabolism

Reactions
  (S)-2-Methylbutanoyl-CoA => 2-Methylbut-2-enoyl-CoA. (S)-2-Methylbutanoyl-CoA + Acceptor <=> 2-Methylbut-2-enoyl-CoA + Reduced acceptor (R03172, EC 1.3.8.1). Catalysed by butyryl-CoA dehydrogenase: RBB56_05620.
  Acetyl-CoA <=> Acetoacetyl-CoA. 2 Acetyl-CoA <=> CoA + Acetoacetyl-CoA (R00238, EC 2.3.1.9). Catalysed by acetyl-CoA C-acetyltransferase: RBB56_05635.
  2-Methylpropanoyl-CoA => 2-Methylprop-2-enoyl-CoA. 2-Methylpropanoyl-CoA + Acceptor <=> 2-Methylprop-2-enoyl-CoA + Reduced acceptor (R02661, EC 1.3.8.1). Catalysed by butyryl-CoA dehydrogenase: RBB56_05620.
  (S)-Methylmalonate semialdehyde => Methylmalonate. (S)-Methylmalonate semialdehyde + NAD+ + H2O <=> Methylmalonate + NADH + H+ (R03869, EC 1.2.1.3). Catalysed by aldehyde dehydrogenase (NAD+): RBB56_08650.
